Organism: Hymenobacter roseosalivarius DSM 11622. Proteins placed by automatic annotation (unreviewed entries).

Sub-pathway: 1-deoxy-D-xylulose 5-phosphate from D-glyceraldehyde 3-phosphate and pyruvate
Step 1 of 1: 1-deoxy-D-xylulose-5-phosphate synthase (EC 2.2.1.7). Genes: dxs (SAMN00120144_0491, A0A1W1VR68)
  D-glyceraldehyde 3-phosphate + pyruvate + H(+) = 1-deoxy-D-xylulose 5-phosphate + CO2 [RHEA:12605]

Pathway: 1-deoxy-D-xylulose 5-phosphate biosynthesis (metabolic intermediate biosynthesis) in Hymenobacter roseosalivarius DSM 11622.
